One subsystem of KBase model GCF_000015105.1, a genome-scale metabolic model of Candidatus Ruthia magnifica str. Cm (Calyptogena magnifica): 11 reactions and 8 genes.
The model file names no subsystems; reactions are grouped by the subsystem or pathway that their identifiers have in BiGG, VMH, KEGG or MetaCyc, so a group may be only a fragment of its pathway.

reaction | equation | compartment | EC | gene rule | PMID
CoA:apo-[acyl-carrier-protein] pantetheinephosphotransferase | CoA + apo-ACP ⇌ Adenosine 3-5-bisphosphate + ACP | cytosol | 2.7.8.-, 2.7.8.7 | RMAG_RS03050 | -
ATP:pantothenate 4'-phosphotransferase | ATP + PAN ⇌ ADP + H+ + 4-phosphopantothenate | cytosol | 2.7.1.33 | RMAG_RS01735 | -
(R)-4'-Phosphopantothenate:L-cysteine ligase | CTP + L-Cysteine + 4-phosphopantothenate → PPi + CMP + 2 H+ + (R)-4'-Phosphopantothenoyl-L-cysteine | cytosol | 6.3.2.5 | RMAG_RS03940 | -
N-[(R)-4'-Phosphopantothenoyl]-L-cysteine carboxy-lyase | H+ + (R)-4'-Phosphopantothenoyl-L-cysteine → CO2 + Phosphopantetheine | cytosol | 4.1.1.36 | RMAG_RS03940 | -
ATP:pantetheine-4'-phosphate adenylyltransferase | ATP + Phosphopantetheine ⇌ PPi + Dephospho-CoA | cytosol | 2.7.7.3 | RMAG_RS01820 | -
ATP:dephospho-CoA 3'-phosphotransferase | ATP + Dephospho-CoA → ADP + CoA + H+ | cytosol | 2.7.1.24 | RMAG_RS00350 | -
(R)-4'-Phosphopantothenate:L-cysteine ligase | ATP + L-Cysteine + 4-phosphopantothenate → PPi + AMP + 2 H+ + (R)-4'-Phosphopantothenoyl-L-cysteine | cytosol | 6.3.2.5, 6.3.2.51 | RMAG_RS03940 | -
(R)-Pantoate:NADP+ 2-oxidoreductase | NADP + Pantoate ⇌ NADPH + H+ + 2-Dehydropantoate | cytosol | 1.1.1.169 | RMAG_RS02250 | -
5,10-Methylenetetrahydrofolate:3-methyl-2-oxobutanoate hydroxymethyltransferase | H2O + 3-Methyl-2-oxobutanoate + 5-10-Methylenetetrahydrofolate ⇌ Tetrahydrofolate + 2-Dehydropantoate | cytosol | 2.1.2.11 | RMAG_RS02085 | -
2,3-Dihydroxy-3-methylbutanoate:NADP+ oxidoreductase (isomerizing) | NADPH + H+ + ALCTT ⇌ NADP + 2,3-Dihydroxy-isovalerate | cytosol | 1.1.1.86 | RMAG_RS02250 | -
2,3-Dihydroxy-3-methylbutanoate hydro-lyase | 2,3-Dihydroxy-isovalerate → H2O + 3-Methyl-2-oxobutanoate | cytosol | 4.2.1.9 | RMAG_RS02645 | -

Genes: RMAG_RS03940, RMAG_RS02645, RMAG_RS00350, RMAG_RS01820, RMAG_RS03050, RMAG_RS01735, RMAG_RS02250, RMAG_RS02085

Subsystem: Pantothenate and CoA biosynthesis